Organism: Cardamine hirsuta
Source: MapMan bin assignment (PLAZA 5.0)

Genes assigned to this bin (2):
- CARHR097230
- CARHR121390

MapMan bin: RNA processing > RNA modification > tRNA methylation > tRNA uridine-methyltransferase (TRM2)
Identifier: 16.5.7.7
Parent bin: RNA processing > RNA modification > tRNA methylation
